Folate Metabolism in Chroococcidiopsis thermalis PCC 7203
Subsystem of EMBL GEMs Chroococcidiopsis thermalis PCC 7203, a genome-scale metabolic model of Chroococcidiopsis thermalis PCC 7203. It holds 12 reactions and 12 genes.
The model file names no subsystems; reactions are grouped by the subsystem or pathway that their identifiers have in BiGG, VMH, KEGG or MetaCyc, so a group may be only a fragment of its pathway.

1. Alkaline phosphatase  Dihydroneopterin, EC 3.1.3.1
   2-Amino-4-hydroxy-6-(erythro-1,2,3-trihydroxypropyl)dihydropteridine triphosphate + 3 H2O => Dihydroneopterin + 2 H+ + 3 Phosphate  (cytosol)
   Genes: WP_015156175.1

2. Glycolaldehyde dehydrogenase, EC 1.2.1.21
   Glycolaldehyde + H2O + Nicotinamide adenine dinucleotide => Glycolate + 2 H+ + Nicotinamide adenine dinucleotide - reduced  (cytosol)
   Genes: WP_015157396.1

3. 2-amino-4-hydroxy-6-hydroxymethyldihydropteridine diphosphokinase
   ATP + 2 Amino 4 hydroxy 6 hydroxymethyl 7 8 dihydropteridine => AMP + H+ + 2 Amino 4 hydroxy 6 hydroxymethyl 7 8 dihydropteridine diphosphate  (cytosol)
   Genes: WP_015152450.1

4. Dihydropteroate synthase, EC 2.5.1.15
   4-Aminobenzoate + 2 Amino 4 hydroxy 6 hydroxymethyl 7 8 dihydropteridine diphosphate => Dihydropteroate + Diphosphate  (cytosol)
   Genes: WP_015152450.1

5. Aminomethyltransferase, EC 2.1.2.10
   5-Formyltetrahydrofolate + H+ => H2O + 5,10-Methenyltetrahydrofolate  (cytosol)
   Genes: WP_015154435.1 or WP_015157277.1

6. Methenyltetrahydrofolate cyclohydrolase, EC 3.5.4.9
   H2O + 5,10-Methenyltetrahydrofolate <=> 10-Formyltetrahydrofolate + H+  (cytosol)
   Genes: WP_015153463.1

7. Formyltetrahydrofolate deformylase, EC 3.5.1.10
   10-Formyltetrahydrofolate + H2O => Formate + H+ + 5,6,7,8-Tetrahydrofolate  (cytosol)
   Genes: WP_015152566.1

8. Glycine Cleavage System, EC 2.1.2.10
   Glycine + Nicotinamide adenine dinucleotide + 5,6,7,8-Tetrahydrofolate => CO2 + 5,10-Methylenetetrahydrofolate + Nicotinamide adenine dinucleotide - reduced + Ammonium  (cytosol)
   Genes: WP_015154896.1 and WP_015157277.1 and WP_015157278.1 and WP_015157279.1

9. Methylenetetrahydrofolate dehydrogenase (NADP), EC 1.5.1.5
   5,10-Methylenetetrahydrofolate + Nicotinamide adenine dinucleotide phosphate <=> 5,10-Methenyltetrahydrofolate + Nicotinamide adenine dinucleotide phosphate - reduced  (cytosol)
   Genes: WP_015153463.1

10. Tetrahydrofolate aminomethyltransferase, EC 2.1.2.10
   H2O + 5,10-Methenyltetrahydrofolate => 5-Formyltetrahydrofolate + H+  (cytosol)

11. 5 formethyltetrahydrofolate cyclo ligase, EC 6.3.3.2
   5-Formyltetrahydrofolate + ATP => ADP + 5,10-Methenyltetrahydrofolate + Phosphate  (cytosol)
   Genes: WP_015154435.1

12. 5 10 methylenetetrahydrofolatereductase  NADPH, EC 1.5.1.20
   2 H+ + 5,10-Methylenetetrahydrofolate + Nicotinamide adenine dinucleotide phosphate - reduced => 5-Methyltetrahydrofolate + Nicotinamide adenine dinucleotide phosphate  (cytosol)
   Genes: WP_015152719.1 or WP_015154503.1

Genes: WP_015156175.1, WP_015152450.1, WP_015154435.1, WP_015157277.1, WP_015152566.1, WP_015157396.1, WP_015154896.1, WP_015157278.1, WP_015157279.1, WP_015153463.1, WP_015152719.1, WP_015154503.1